Pathway: Histidine metabolism - Natronomonas moolapensis
KEGG pathway nmo00340
Organism: Natronomonas moolapensis (Prokaryotes > Archaea > Methanobacteriota > Natronomonas)
Projected from a reference pathway through KEGG orthologs, so not all of it need apply to this organism.
Class: Metabolism > Amino acid metabolism

Histidine biosynthesis, PRPP => histidine (module M00026, partly present):
1) 5-Phospho-alpha-D-ribose 1-diphosphate <=> 1-(5-Phospho-D-ribosyl)-ATP. 1-(5-Phospho-D-ribosyl)-ATP + Diphosphate <=> ATP + 5-Phospho-alpha-D-ribose 1-diphosphate (R01071, EC 2.4.2.17). Catalysed by ATP phosphoribosyltransferase: hisG (Nmlp_1128).
2) 1-(5-Phospho-D-ribosyl)-ATP => Phosphoribosyl-AMP. 1-(5-Phospho-D-ribosyl)-ATP + H2O <=> Phosphoribosyl-AMP + Diphosphate (R04035, EC 3.6.1.31). Catalysed by phosphoribosyl-ATP pyrophosphohydrolase: hisE (Nmlp_1254).
3) Phosphoribosyl-AMP => 5-(5-Phospho-D-ribosylaminoformimino)-1-(5-phosphoribosyl)-imidazole-4-carboxamide. Phosphoribosyl-AMP + H2O <=> 5-(5-Phospho-D-ribosylaminoformimino)-1-(5-phosphoribosyl)-imidazole-4-carboxamide (R04037, EC 3.5.4.19). Catalysed by phosphoribosyl-AMP cyclohydrolase: hisI (Nmlp_3279).
4) 5-(5-Phospho-D-ribosylaminoformimino)-1-(5-phosphoribosyl)-imidazole-4-carboxamide <=> N-(5'-Phospho-D-1'-ribulosylformimino)-5-amino-1-(5''-phospho-D-ribosyl)-4-imidazolecarboxamide (R04640, EC 5.3.1.16). Catalysed by phosphoribosylformimino-5-aminoimidazole carboxamide ribotide isomerase: hisA (Nmlp_3769).
5) N-(5'-Phospho-D-1'-ribulosylformimino)-5-amino-1-(5''-phospho-D-ribosyl)-4-imidazolecarboxamide => D-erythro-1-(Imidazol-4-yl)glycerol 3-phosphate. N-(5'-Phospho-D-1'-ribulosylformimino)-5-amino-1-(5''-phospho-D-ribosyl)-4-imidazolecarboxamide + L-Glutamine <=> D-erythro-1-(Imidazol-4-yl)glycerol 3-phosphate + 1-(5'-Phosphoribosyl)-5-amino-4-imidazolecarboxamide + L-Glutamate (R04558, EC 4.3.2.10). Catalysed by imidazole glycerol-phosphate synthase subunit HisF: hisF (Nmlp_2432); imidazole glycerol-phosphate synthase subunit HisH: hisH (Nmlp_3820).
6) D-erythro-1-(Imidazol-4-yl)glycerol 3-phosphate => 3-(Imidazol-4-yl)-2-oxopropyl phosphate. D-erythro-1-(Imidazol-4-yl)glycerol 3-phosphate <=> 3-(Imidazol-4-yl)-2-oxopropyl phosphate + H2O (R03457, EC 4.2.1.19). Catalysed by imidazoleglycerol-phosphate dehydratase: hisB (Nmlp_1159).
7) 3-(Imidazol-4-yl)-2-oxopropyl phosphate <=> L-Histidinol phosphate. L-Histidinol phosphate + 2-Oxoglutarate <=> 3-(Imidazol-4-yl)-2-oxopropyl phosphate + L-Glutamate (R03243, EC 2.6.1.9). Catalysed by histidinol-phosphate aminotransferase: hisC (Nmlp_3180).
8) L-Histidinol phosphate => L-Histidinol. Reaction R03013. No gene is listed for this step.
9) L-Histidinol => L-Histidinal. L-Histidinol + NAD+ <=> L-Histidinal + NADH + H+ (R03012, EC 1.1.1.23). Catalysed by histidinol dehydrogenase: hisD (Nmlp_2227).
10) L-Histidinal => L-Histidine. L-Histidinal + H2O + NAD+ <=> L-Histidine + NADH + H+ (R01163, EC 1.1.1.23). Catalysed by histidinol dehydrogenase: hisD.

Further reactions:
Imidazole-4-acetaldehyde => Imidazole-4-acetate. Imidazole-4-acetaldehyde + NAD+ + H2O <=> Imidazole-4-acetate + NADH + H+ (R04065, EC 1.2.1.3). Catalysed by aldehyde dehydrogenase (NAD+): aldH3 (Nmlp_1730).
